Organism: Nitrolancea hollandica Lb. Proteins placed by automatic annotation (unreviewed entries).

Sub-pathway: glycine from L-serine
Step 1 of 1: glycine hydroxymethyltransferase (EC 2.1.2.1). Genes: glyA (NITHO_1700015, I4EE45)
  (6R)-5,10-methylene-5,6,7,8-tetrahydrofolate + glycine + H2O = (6S)-5,6,7,8-tetrahydrofolate + L-serine [RHEA:15481]

Pathway: glycine biosynthesis (amino-acid biosynthesis) in Nitrolancea hollandica Lb.
